Hexose metabolism in Sphingomonas melonis TY

Class: Carbohydrate metabolism. Proteins placed by automatic annotation (unreviewed entries).

Member: aldose 1-epimerase (EC 5.1.3.3). Genes: AVM11_09040 (A0A175Y124)
  alpha-D-glucose = beta-D-glucose [RHEA:10264]
